Root gravitropism

Organism: Asparagus officinalis
Source: Plant Reactome R-AOF-9928372; GO: gravitropism (GO:0009630)

Inferred computationally, by protein orthology, from the curated rice pathway; names of forms and residue numbers follow that pathway's proteins.

Parent pathway: Gravitropism under normal or artificial gravity environments
Contains the pathways:
- Starch biosynthesis
- Polar auxin transport
- Root angle formation: elongation and curvature response

Participating genes (sub-pathways included) (34): A4U43_C01F31290, A4U43_C03F12760, A4U43_C04F22250, A4U43_C05F2800, A4U43_C05F5510, A4U43_C06F3690, A4U43_C07F10410, A4U43_C10F18360, A4U43_C10F5130, A4U43_UnF10810, LOC109821070, LOC109823106, LOC109825695, LOC109825838, LOC109826711, LOC109828930, LOC109829136, LOC109829252, LOC109831670, LOC109831775, LOC109833869, LOC109834484, LOC109835659, LOC109839556, LOC109844247, LOC109844363, LOC109845220, LOC109847193, LOC109848330, LOC109848456, LOC109848515, LOC109848547, LOC109848733, LOC109850447
Oryza sativa Japonica Group genes: RBOHE, RBOHF